A KEGG organism pathway
Organism: Chlamydomonas reinhardtii (Eukaryotes > Plants > Green algae > Chlorophyceae)
Projected from a reference pathway through KEGG orthologs, so not all of it need apply to this organism.
Only part of this genome's gene assignments is listed here.

Reaction sequence 1
1. Pimeloyl-[acyl-carrier protein] => 8-Amino-7-oxononanoate. Pimeloyl-[acyl-carrier protein] + L-Alanine <=> 8-Amino-7-oxononanoate + Acyl-carrier protein + CO2 (R10124, EC 2.3.1.47). Catalysed by 8-amino-7-oxononanoate synthase: CHLRE_08g373347v5, CHLRE_17g733650v5.
2. New starting compound: Pimeloyl-CoA => 8-Amino-7-oxononanoate. Pimeloyl-CoA + L-Alanine <=> 8-Amino-7-oxononanoate + CoA + CO2 (R03210, EC 2.3.1.47). Catalysed by 8-amino-7-oxononanoate synthase: CHLRE_08g373347v5, CHLRE_17g733650v5.
3. 8-Amino-7-oxononanoate => 7,8-Diaminononanoate. S-Adenosyl-L-methionine + 8-Amino-7-oxononanoate <=> S-Adenosyl-4-methylthio-2-oxobutanoate + 7,8-Diaminononanoate (R03231, EC 2.6.1.62). Catalysed by bifunctional dethiobiotin synthetase / spermidine---8-amino-7-oxononanoate transaminase: CHLRE_06g277200v5.
4. 7,8-Diaminononanoate => Dethiobiotin. ATP + 7,8-Diaminononanoate + CO2 <=> ADP + Orthophosphate + Dethiobiotin (R03182, EC 6.3.3.3). Catalysed by bifunctional dethiobiotin synthetase / spermidine---8-amino-7-oxononanoate transaminase: CHLRE_06g277200v5.
5. Dethiobiotin => Biotin. Dethiobiotin + Sulfur donor + 2 S-Adenosyl-L-methionine + 2 e- + 2 H+ <=> Biotin + 2 L-Methionine + 2 5'-Deoxyadenosine (R01078, EC 2.8.1.6). Catalysed by biotin synthase: CHLRE_06g261150v5.

Reaction sequence 2 (genes listed for only part of it)
1. Malonyl-[acyl-carrier protein] => Malonyl-[acp] methyl ester. Reaction R09543.
2. Malonyl-[acp] methyl ester => 3-Ketoglutaryl-[acp] methyl ester. Malonyl-[acp] methyl ester + Malonyl-[acyl-carrier protein] <=> 3-Ketoglutaryl-[acp] methyl ester + CO2 + Acyl-carrier protein (R10115, EC 2.3.1.179). Catalysed by 3-oxoacyl-[acyl-carrier-protein] synthase II: CHLRE_07g335300v5, CHLRE_10g438050v5, CHLRE_11g467723v5.
3. 3-Ketoglutaryl-[acp] methyl ester => 3-Hydroxyglutaryl-[acp] methyl ester. 3-Ketoglutaryl-[acp] methyl ester + NADPH + H+ <=> 3-Hydroxyglutaryl-[acp] methyl ester + NADP+ (R10116, EC 1.1.1.100). Catalysed by 3-oxoacyl-[acyl-carrier protein] reductase: CHLRE_03g172000v5, CHLRE_03g213313v5.
4. 3-Hydroxyglutaryl-[acp] methyl ester => Enoylglutaryl-[acp] methyl ester. 3-Hydroxyglutaryl-[acp] methyl ester <=> Enoylglutaryl-[acp] methyl ester + H2O (R10117, EC 4.2.1.59). Catalysed by 3-hydroxyacyl-[acyl-carrier-protein] dehydratase: CHLRE_03g208050v5.
5. Enoylglutaryl-[acp] methyl ester => Glutaryl-[acp] methyl ester. Enoylglutaryl-[acp] methyl ester + NADPH + H+ <=> Glutaryl-[acp] methyl ester + NADP+ (R10118, EC 1.3.1.10). Catalysed by enoyl-[acyl-carrier protein] reductase I: CHLRE_06g294950v5.
6. Glutaryl-[acp] methyl ester => 3-Ketopimeloyl-[acp] methyl ester. Glutaryl-[acp] methyl ester + Malonyl-[acyl-carrier protein] <=> 3-Ketopimeloyl-[acp] methyl ester + CO2 + Acyl-carrier protein (R10119, EC 2.3.1.179). Catalysed by 3-oxoacyl-[acyl-carrier-protein] synthase II: CHLRE_07g335300v5, CHLRE_10g438050v5, CHLRE_11g467723v5.
7. 3-Ketopimeloyl-[acp] methyl ester => 3-Hydroxypimeloyl-[acp] methyl ester. 3-Ketopimeloyl-[acp] methyl ester + NADPH + H+ <=> 3-Hydroxypimeloyl-[acp] methyl ester + NADP+ (R10120, EC 1.1.1.100). Catalysed by 3-oxoacyl-[acyl-carrier protein] reductase: CHLRE_03g172000v5, CHLRE_03g213313v5.
8. 3-Hydroxypimeloyl-[acp] methyl ester => Enoylpimeloyl-[acp] methyl ester. 3-Hydroxypimeloyl-[acp] methyl ester <=> Enoylpimeloyl-[acp] methyl ester + H2O (R10121, EC 4.2.1.59). Catalysed by 3-hydroxyacyl-[acyl-carrier-protein] dehydratase: CHLRE_03g208050v5.
9. Enoylpimeloyl-[acp] methyl ester => Pimeloyl-[acyl-carrier protein] methyl ester. Enoylpimeloyl-[acp] methyl ester + NADPH + H+ <=> Pimeloyl-[acyl-carrier protein] methyl ester + NADP+ (R10122, EC 1.3.1.10). Catalysed by enoyl-[acyl-carrier protein] reductase I: CHLRE_06g294950v5.
10. Pimeloyl-[acyl-carrier protein] methyl ester => Pimeloyl-[acyl-carrier protein]. Reaction R09725.

Further reactions
- 8-Amino-7-(carboxyamino)nonanoate => Dethiobiotin. 8-Amino-7-(carboxyamino)nonanoate + ATP <=> Dethiobiotin + ADP + Orthophosphate (R12934, EC 6.3.3.3). Catalysed by bifunctional dethiobiotin synthetase / spermidine---8-amino-7-oxononanoate transaminase: CHLRE_06g277200v5.
- 8-Amino-7-oxononanoate => 7,8-Diaminononanoate. Spermidine + 8-Amino-7-oxononanoate <=> N-(3-Aminopropyl)-4-aminobutanal + 7,8-Diaminononanoate (R13517, EC 2.6.1.127). Catalysed by bifunctional dethiobiotin synthetase / spermidine---8-amino-7-oxononanoate transaminase: CHLRE_06g277200v5.
- Biotin => Biotinyl-5'-AMP. ATP + Biotin <=> Diphosphate + Biotinyl-5'-AMP (R01074, EC 6.3.4.10, 6.3.4.11, 6.3.4.15, 6.3.4.9). Catalysed by biotin---protein ligase: CHLRE_09g406000v5, CHLRE_12g508852v5.
- Biotinyl-5'-AMP => Holo-[carboxylase]. Biotinyl-5'-AMP + Apo-[carboxylase] <=> AMP + Holo-[carboxylase] (R05145, EC 6.3.4.10, 6.3.4.11, 6.3.4.15, 6.3.4.9). Catalysed by biotin---protein ligase: CHLRE_09g406000v5, CHLRE_12g508852v5.

The pathway described above: Biotin metabolism - Chlamydomonas reinhardtii
KEGG pathway cre00780
Class: Metabolism > Metabolism of cofactors and vitamins

Biotin (vitamin H or vitamin B7) is the essential cofactor of biotin-dependent carboxylases, such as pyruvate carboxylase and acetyl-CoA carboxylase. Mammals cannot synthesize biotin, while in bacteria, fungi, and plants it is synthesized from pimelate thioester through different pathways. In E. coli and many organisms, pimelate thioester is derived from malonyl-ACP. The pathway starts with the methylation to malonyl-ACP methyl ester, followed by the fatty acid chain elongation cycle to form pimeloyl-ACP methyl ester, which is then demethylated to form pimeloyl-ACP. Pimeloyl-ACP is converted to biotin through the final four steps in the biotin bicyclic ring assembly, which are conserved among biotin-producing organisms. In B. subtilis, biotin is derived from pimeloyl-ACP formed by oxidative cleavage of long-chain acyl-ACPs. Some bacteria synthesize biotin from pimeloyl-CoA derived from pimelate. Biotin is covalently attached to biotin-dependent carboxylase by biotin protein ligase, also known as holocarboxylase synthase in mammals, to form an active holocarboxylase. After degradation of the biotinylated carboxylase into biocytin, it is further degraded by biotinidase to release free biotin, which is recycled in holocarboxylase synthesis. Biotin is catabolized by beta-oxidation of the valeric acid side chain or oxidation of sulfur in the heterocyclic ring.

Modules complete in this genome
- Biotin biosynthesis, pimeloyl-ACP/CoA => biotin (M00123)
